Organism: Gossypium hirsutum
Source: MapMan bin assignment (PLAZA 5.0)

Genes assigned to this bin (2):
- Gohir.A01G100800
- Gohir.D01G085300

MapMan bin: Protein translocation > nucleus > nucleocytoplasmic transport > nuclear pore complex (NPC) > nuclear basket > nucleoporin (NUA)
Identifier: 23.5.1.1.5.2
Parent bin: Protein translocation > nucleus > nucleocytoplasmic transport > nuclear pore complex (NPC) > nuclear basket
